Organism: Chenopodium quinoa
Source: MapMan bin assignment (MapMan store resource 546)

Genes assigned to this bin (2):
- aur62008983-ra
- aur62023320-ra

MapMan bin: Protein modification > glycosylation > N-linked glycosylation > dolichol-phosphate-linked oligosaccharide precursor assembly > alpha-1,3-glucosyltransferase (ALG6)
Identifier: 18.1.1.4.9
Parent bin: Protein modification > glycosylation > N-linked glycosylation > dolichol-phosphate-linked oligosaccharide precursor assembly
